# Hippo signaling pathway - multiple species - Monopterus albus (swamp eel)
KEGG pathway malb04392
Organism: Monopterus albus (swamp eel) (Eukaryotes > Animals > Fishes > other Teleostei)
The steps and any description are KEGG's general ones. This genome's genes are matched to them by orthology.
Class: Environmental Information Processing > Signal transduction

Interactions and regulation (reference wiring, genes placed by orthology)
  109967490 [DCHS1_2] indirectly activates the complex of wwc1 + nf2a/nf2b + frmd6.
  rassf1 activates stk3.
  stk3 activates lats1/lats2 and mob1a by phosphorylation.
  lats1/lats2 inhibits yap1/109959275 [YAP1] by phosphorylation.
  rassf6 inhibits stk3.
  csnk1e/109974648 [CSNK1E] indirectly activates the complex of wwc1 + nf2a/nf2b + frmd6.
  wwc1 indirectly activates the complex of sav1 + stk3.
  rassf2b/rassf4a inhibits stk3.
  wtip/limd1a/ajuba inhibits sav1 and lats1/lats2.
  yap1/109959275 [YAP1] binds tead3b.
  109967490 [DCHS1_2] indirectly activates the complex of wwc1 + nf2a/nf2b.
  csnk1e/109974648 [CSNK1E] indirectly activates the complex of wwc1 + nf2a/nf2b.
  wwc1 indirectly activates the complex of sav1 + stk3.
  lats1/lats2 inhibits yap1/109959275 [YAP1].
  pak1 indirectly activates tead3b.

Genes
  pak1 (109973760): serine/threonine-protein kinase PAK 1 [K04409; EC 2.7.11.1]
  stk3 (109958752): serine/threonine-protein kinase 3 [K04412]
  mob1a (109961607): MOB kinase activator 1A [K06685]
  lats1 (109962298): serine/threonine-protein kinase LATS1 [K08791; EC 2.7.11.1]
  lats2 (109970952): LOW QUALITY PROTEIN: serine/threonine-protein kinase LATS2 [K08791; EC 2.7.11.1]
  csnk1e (109971855): casein kinase I-like isoform X1 [K08960; EC 2.7.11.1]
  109974648: casein kinase I [K08960; EC 2.7.11.1]
  tead3b (109972419): transcriptional enhancer factor TEF-5 isoform X1 [K09448]
  rassf1 (109952391): Ras association domain-containing protein 1 [K09850]
  rassf1 (109959030): Ras association domain-containing protein 1 [K09850]
  rassf2b (109956606): Ras association domain-containing protein 2/4 [K09851]
  rassf4a (109961108): Ras association domain-containing protein 2/4 [K09851]
  rassf6 (109960827): Ras association domain-containing protein 6 [K09854]
  109967490: protocadherin-16-like [K16507]
  wtip (109955854): Wilms tumor protein 1-interacting protein isoform X1 [K16682]
  limd1a (109964916): LIM domain-containing protein 1 [K16682]
  ajuba (109974427): LOW QUALITY PROTEIN: LIM domain-containing protein ajuba-like [K16682]
  nf2a (109959098): LOW QUALITY PROTEIN: merlin-like [K16684]
  nf2b (109970499): merlin-like isoform X1 [K16684]
  wwc1 (109968702): protein KIBRA [K16685]
  sav1 (109973396): scaffold protein salvador [K16686]
  109959275: transcriptional coactivator YAP1 [K16687]
  yap1 (109968460): transcriptional coactivator YAP1 [K16687]
  frmd6 (109973344): FERM domain-containing protein 6 [K16822]
